Protein biosynthesis > translation initiation > Pre-Initiation Complex (PIC) module > eIF3 mRNA-to-PIC binding complex > component eIF3b
Zostera marina, MapMan bin assignment (PLAZA 5.0)

Identifier: 17.4.1.3.2
Parent bin: Protein biosynthesis > translation initiation > Pre-Initiation Complex (PIC) module > eIF3 mRNA-to-PIC binding complex

Genes assigned to this bin (1):
- Zosma06g19930
